Target of rapamycin signaling
Organism: Bos taurus. WikiPathways WP1471.
This pathway was inferred from Homo sapiens pathway WP1471.gpml (WP1471_r137123) with a 97.0% conversion rate.
Classified as: insulin signaling pathway; mTOR signaling pathway; adenosine monophosphate-activated protein kinase (AMPK) signaling pathway

TOR signaling is responsible for a cellular reaction towards nutrient and energy availability and hypoxia/stress. The mammalian Target Of Rapamycin (mTOR), a serine/threonine kinase, is the central regulator that consists in two different complexes: a rapamycin-sensitive complex (mTORC1) consisting of mTOR, Raptor and GbetaL that regulates mRNA translation, ribosome biogenesis and autophagy and a second rapamycin-insensitive complex (mTORC2) consisting of mTOR, Rictor GbetaL, Sin1 and Protor 1/2 that regulates survival and a cytoskeletal response.
TOR signaling is highly integrated in other signaling pathways that respond to external conditions, such as the insulin-signaling cascade and AMPK signaling.

Proteins on this pathway have targeted assays available via the CPTAC Assay Portal.

How the pathway is wired (the order is not curated; it follows the arrows of the diagram):
1. [Insulin signaling] -> AKT1
2. AKT1 -| TSC2:TSC1 complex
3. AKT1 -| AKT1S1
4. AKT1 -> Survival
5. TSC2:TSC1 complex -| RHEB
6. RHEB -> MTOR
7. MTOR -| EIF4EBP1
8. EIF4EBP1 -| [mRNA translation]
9. AKT1S1 -| RPTOR:MLST8:MTOR complex
10. RPTOR:MLST8:MTOR complex -| ULK1
11. RPTOR:MLST8:MTOR complex -> RPS6KB1
12. RPTOR:MLST8:MTOR complex -> SREPB2 (dashed line)
13. RPTOR:MLST8:MTOR complex -> [Ribosome biogenesis]
14. RPS6KB1 -> [Autophagy]
15. RPS6KB1 -> [mRNA translation]
16. RPS6KB1 -| [Insulin signaling]
17. SREPB2 -> IDI1
18. high AMP:ATP -> (PRKAB1, PRKAG3, PRKAB2, PRKAG1, PRKAA2, PRKAA1, PRKAG2)
19. Hypoxia -> DDIT4
20. Amino acids -> Amino acids
21. Amino acids -> RRAGC (LOC507930):RRAGD:RRAGB:RRAGA complex
22. RRAGC (LOC507930):RRAGD:RRAGB:RRAGA complex -> RHEB (dashed line)
23. RRAGC (LOC507930):RRAGD:RRAGB:RRAGA complex -> RPTOR
24. PRKAB1 -> TSC2:TSC1 complex
25. PRKAB1 -| RPTOR:MLST8:MTOR complex
26. DDIT4L -> TSC2:TSC1 complex
27. FKBP1A (LOC526524):Rapamycin complex -| RPTOR:MLST8:MTOR complex
28. MLST8:MTOR:MAPKAP1:RICTOR complex -> AKT1
29. MLST8:MTOR:MAPKAP1:RICTOR complex -> PRKCA
30. MLST8:MTOR:MAPKAP1:RICTOR complex -> RAC1
31. PRKCA -> [Actin Organization]
32. PRKCA -> [Cytoskeletal dynamics]
33. ULK3 -> [Autophagy]
34. CDC42 -> [Actin Organization]
35. CDC42 -> [Cytoskeletal dynamics]
36. HMGCR -> [Myelination]

Also drawn, without a connecting line: PRR5; PRR5L

Members (36): PRKAB1, PRKAG3, TSC2, PRKAB2, ULK1, MLST8, LOC507930, RAC1, DDIT4, CDC42, RHEB, PRKAG1, MTOR, HMGCR, PRR5, RPTOR, RRAGD, RPS6KB1, ULK3, RRAGB, PRKAA2, RRAGA, AKT1, LOC526524, ULK2, PRKAA1, DDIT4L, IDI1, AKT1S1, PRR5L, TSC1, MAPKAP1, PRKCA, PRKAG2, EIF4EBP1, RICTOR

Compounds: Rapamycin

Linked pathways: Ribosome biogenesis; Insulin signaling; Myelination; mRNA translation; Actin Organization; Autophagy; Cytoskeletal dynamics
Diagram labels: AMPK; mTORC1; mTORC2
Literature for components:
- HMGCR: PMID 25310982
- [Myelination]: PMID 25310982
- IDI1: PMID 25310982
- SREPB2: PMID 25310982
References:
- Corradetti MN et al. (2006) Upstream of the mammalian target of rapamycin: do all roads pass through mTOR? Oncogene. PMID 17041621
- Wullschleger S et al. (2006) TOR signaling in growth and metabolism. Cell. PMID 16469695
- Inoki K et al. (2006) Complexity of the TOR signaling network. Trends Cell Biol. PMID 16516475
- Norrmén C et al. (2014) mTORC1 controls PNS myelination along the mTORC1-RXRγ-SREBP-lipid biosynthesis axis in Schwann cells. Cell Rep. PMID 25310982
- Yang Q et al. (2007) Expanding mTOR signaling. Cell Res. PMID 17680028
- Sancak Y et al. (2009) Rag proteins regulate amino-acid-induced mTORC1 signalling. Biochem Soc Trans. PMID 19143648